Pentose phosphate pathway in Nonlabens ulvanivorans PLR
Subsystem of EMBL GEMs Nonlabens ulvanivorans PLR, a genome-scale metabolic model of Nonlabens ulvanivorans PLR. It holds 10 reactions and 8 genes.
The model file names no subsystems; reactions are grouped by the subsystem or pathway that their identifiers have in BiGG, VMH, KEGG or MetaCyc, so a group may be only a fragment of its pathway.

reaction | equation | compartment | EC | gene rule | PMID
EDA: 2-dehydro-3-deoxy-phosphogluconate aldolase | 2-Dehydro-3-deoxy-D-gluconate 6-phosphate -> Glyceraldehyde 3-phosphate + Pyruvate | cytosol | 4.1.2.55 | WP_081866514.1 | -
TALA: Transaldolase | Glyceraldehyde 3-phosphate + Sedoheptulose 7-phosphate <-> D-Erythrose 4-phosphate + D-Fructose 6-phosphate | cytosol | 2.2.1.2 | fsa | -
FBA3: Sedoheptulose 1,7-bisphosphate D-glyceraldehyde-3-phosphate-lyase | Sedoheptulose 1,7-bisphosphate <-> Dihydroxyacetone phosphate + D-Erythrose 4-phosphate | cytosol | 4.1.2.13 | fbaA | -
TKT2: Transketolase | D-Erythrose 4-phosphate + D-Xylulose 5-phosphate <-> D-Fructose 6-phosphate + Glyceraldehyde 3-phosphate | cytosol | 2.2.1.1 | R1T42_RS07525 and R1T42_RS07520 | -
TKT1: Transketolase | Alpha-D-Ribose 5-phosphate + D-Xylulose 5-phosphate <-> Glyceraldehyde 3-phosphate + Sedoheptulose 7-phosphate | cytosol | 2.2.1.1 | R1T42_RS07525 and R1T42_RS07520 | -
G6PBDH: Beta-D-Glucose-6-phosphate NADP+ 1-oxoreductase | NADP+ + Beta D glucose 6 phosphate -> 6-phospho-D-glucono-1,5-lactone + H+ + NADPH | cytosol | 1.1.1.49 | - | -
PGL: 6-phosphogluconolactonase | 6-phospho-D-glucono-1,5-lactone + H2O -> 6-Phospho-D-gluconate + H+ | cytosol | 3.1.1.31 | WP_051788627.1 | -
GND: Phosphogluconate dehydrogenase | 6-Phospho-D-gluconate + NADP+ -> CO2 + NADPH + D-Ribulose 5-phosphate | cytosol | 1.1.1.44 | - | -
RPE: Ribulose 5-phosphate 3-epimerase | D-Ribulose 5-phosphate <-> D-Xylulose 5-phosphate | cytosol | 5.1.3.1 | WP_036584192.1 | -
RPI: Ribose-5-phosphate isomerase | Alpha-D-Ribose 5-phosphate <-> D-Ribulose 5-phosphate | cytosol | 5.3.1.6 | R1T42_RS11845 | -

Genes: WP_081866514.1, fbaA, WP_051788627.1, WP_036584192.1, R1T42_RS11845, fsa, R1T42_RS07525, R1T42_RS07520